Organism: Aquibium carbonis. Proteins placed by automatic annotation (unreviewed entries).

Sub-pathway: succinyl-CoA from propanoyl-CoA
Step 1 of 3: propionyl-CoA carboxylase (EC 6.4.1.3). Genes: EJC49_23540 (A0A3R9ZUZ8)
  propanoyl-CoA + hydrogencarbonate + ATP = (S)-methylmalonyl-CoA + ADP + phosphate + H(+) [RHEA:23720]

Pathway: propanoyl-CoA degradation (metabolic intermediate metabolism) in Aquibium carbonis.
